Multi-process regulation > pyrophosphate homeostasis
Oryza sativa ssp. indica, MapMan bin assignment (PLAZA 5.0)

Identifier: 27.6
Parent bin: Multi-process regulation
Child terms with annotated genes: Multi-process regulation > pyrophosphate homeostasis > cytosolic pyrophosphatase (7); Multi-process regulation > pyrophosphate homeostasis > plastidial pyrophosphatase (1); Multi-process regulation > pyrophosphate homeostasis > proton-translocating pyrophosphatase (VHP1) (6)

Multi-process regulation > pyrophosphate homeostasis > cytosolic pyrophosphatase (7):
- OsR498G0102401200.01
- OsR498G0102783200.01
- OsR498G0204614800.01
- OsR498G0409526800.01
- OsR498G0509597400.01
- OsR498G0510922900.01
- OsR498G1018679200.01

Multi-process regulation > pyrophosphate homeostasis > plastidial pyrophosphatase (1):
OsR498G0204835900.01

Multi-process regulation > pyrophosphate homeostasis > proton-translocating pyrophosphatase (VHP1) (6):
OsR498G0100861300.01, OsR498G0613050500.01, OsR498G0204959400.01, OsR498G0611716100.01, OsR498G0509774400.01, OsR498G0203106600.01
